Organism: Marinobacter halophilus. Proteins placed by automatic annotation (unreviewed entries).

Sub-pathway: 7,8-diaminononanoate from 8-amino-7-oxononanoate (SAM route)
Step 1 of 1: adenosylmethionine--8-amino-7-oxononanoate transaminase (EC 2.6.1.62). Genes: bioA (C7H08_06735, A0A2T1KFQ4)
  (8S)-8-amino-7-oxononanoate + S-adenosyl-L-methionine = S-adenosyl-4-methylsulfanyl-2-oxobutanoate + (7R,8S)-7,8-diammoniononanoate [RHEA:16861]

Sub-pathway: biotin from 7,8-diaminononanoate
Step 1 of 2: dethiobiotin synthase (EC 6.3.3.3). Genes: bioD (C7H08_10800, A0A2T1KEB5)
  (7R,8S)-7,8-diammoniononanoate + CO2 + ATP = (4R,5S)-dethiobiotin + ADP + phosphate + 3 H(+) [RHEA:15805]
Step 2 of 2: biotin synthase (EC 2.8.1.6). Genes: bioB (C7H08_10815, A0A2T1KCQ9)
  (4R,5S)-dethiobiotin + (sulfur carrier)-SH + 2 reduced [2Fe-2S]-[ferredoxin] + 2 S-adenosyl-L-methionine = (sulfur carrier)-H + biotin + 2 5'-deoxyadenosine + 2 L-methionine + 2 oxidized [2Fe-2S]-[ferredoxin] [RHEA:22060]

Not placed at a step:
Member: malonyl-[acyl-carrier protein] O-methyltransferase (EC 2.1.1.197). Genes: bioC (C7H08_10805, A0A2T1KDP7)
  malonyl-[ACP] + S-adenosyl-L-methionine = malonyl-[ACP] methyl ester + S-adenosyl-L-homocysteine [RHEA:17105]
Member: 8-amino-7-oxononanoate synthase (EC 2.3.1.47). Genes: bioF (C7H08_10810, A0A2T1KCL8)
  6-carboxyhexanoyl-[ACP] + L-alanine + H(+) = (8S)-8-amino-7-oxononanoate + holo-[ACP] + CO2 [RHEA:42288]

Pathway: biotin biosynthesis (cofactor biosynthesis) in Marinobacter halophilus.
